Phosphatidylglycerol biosynthesis in Furnarius figulus

Class: Phospholipid metabolism. Proteins placed by automatic annotation (unreviewed entries).

Sub-pathway: phosphatidylglycerol from CDP-diacylglycerol
Step 1 of 2: CDP-diacylglycerol--glycerol-3-phosphate 1-phosphatidyltransferase (EC 2.7.8.5). Genes: Pgs1 (FURFIG_R04598, A0A7K5AGG6)
  a CDP-1,2-diacyl-sn-glycerol + sn-glycerol 3-phosphate = a 1,2-diacyl-sn-glycero-3-phospho-(1'-sn-glycero-3'-phosphate) + CMP + H(+) [RHEA:12593]
